Thiamine biosynthesis in Luteithermobacter gelatinilyticus MEBiC09520

Genome GCF_005849285.1 (Alphaproteobacteria); 6 of 11 orthologous groups present.

- ThiC, 4-amino-2-methyl-5-hydroxymethylpyrimidine (HMP) synthase ThiC (COG0422; EC 4.1.99.17): FE788_RS05445 (WP_138379690.1, 625 aa)
  5-amino-1-(5-phospho-beta-D-ribosyl)imidazole + S-adenosyl-L-methionine = 4-amino-2-methyl-5-(phosphooxymethyl)pyrimidine + CO + 5'-deoxyadenosine + formate + L-methionine + 3 H(+)
- ThiD, Hydroxymethylpyrimidine/phosphomethylpyrimidine kinase (COG0351; EC 2.7.1.49;EC 2.7.4.7): FE788_RS02065 (WP_138379072.1, 270 aa)
  4-amino-5-hydroxymethyl-2-methylpyrimidine + ATP = 4-amino-2-methyl-5-(phosphooxymethyl)pyrimidine + ADP + H(+); 4-amino-2-methyl-5-(phosphooxymethyl)pyrimidine + ATP = 4-amino-2-methyl-5-(diphosphooxymethyl)pyrimidine + ADP
- ThiS, Sulfur carrier protein ThiS (COG2104): FE788_RS07070 (WP_138379968.1, 70 aa)
- ThiE, Thiamine monophosphate synthase (COG0352; EC 2.5.1.3): FE788_RS00620 (WP_138378830.1, 219 aa), FE788_RS11495 (WP_138380775.1, 214 aa)
  (1) 2-[(2R,5Z)-2-carboxy-4-methylthiazol-5(2H)-ylidene]ethyl phosphate + 4-amino-2-methyl-5-(diphosphooxymethyl)pyrimidine + 2 H(+) = thiamine phosphate + CO2 + diphosphate. (2) 2-(2-carboxy-4-methylthiazol-5-yl)ethyl phosphate + 4-amino-2-methyl-5-(diphosphooxymethyl)pyrimidine + 2 H(+) = thiamine phosphate + CO2 + diphosphate. (3) 4-methyl-5-(2-phosphooxyethyl)-thiazole + 4-amino-2-methyl-5-(diphosphooxymethyl)pyrimidine + H(+) = thiamine phosphate + diphosphate
- ThiG, Thiazole synthase ThiGH, ThiG subunit (COG2022; EC 2.8.1.10): FE788_RS07075 (WP_138379969.1, 256 aa)
  [ThiS sulfur-carrier protein]-C-terminal-Gly-aminoethanethioate + 2-iminoacetate + 1-deoxy-D-xylulose 5-phosphate = [ThiS sulfur-carrier protein]-C-terminal Gly-Gly + 2-[(2R,5Z)-2-carboxy-4-methylthiazol-5(2H)-ylidene]ethyl phosphate + 2 H2O + H(+)
- ThiL, Thiamine monophosphate kinase (COG0611; EC 2.7.4.16): FE788_RS06665 (WP_138379896.1, 331 aa)
  thiamine phosphate + ATP = thiamine diphosphate + ADP
Not found in this genome: ThiI (COG0301), ThiH (COG1060), ThiM (COG2145), ThiN (COG1564), ThiR (COG1992)
